Organism: Thiolapillus brandeum Hiromi 1, genome GCF_000828615.1 (Gammaproteobacteria); 5 of 46 orthologous groups of one pathway present.

- Cas3, CRISPR-Cas type I system-associated endonuclease/helicase Cas3 (COG1203): TBH_RS07785 (WP_052469989.1, 905 aa)
- Cas1, CRISPR-Cas system-associated integrase Cas1 (COG1518): TBH_RS07740 (WP_041067216.1, 304 aa)
- Cas6e, CRISPR-Cas system endoribonuclease Cas6e, RAMP superfamily (COG5934): TBH_RS07770 (WP_041067220.1, 344 aa)
- Cas8e, CRISPR-Cas system type I-E effector complex large subunit Cas8e (COG5942): TBH_RS07780 (WP_041067223.1, 525 aa)
- Cse2gr11, CRISPR-Cas system type I-E effector complex small subunit Cse2 (COG5949): TBH_RS15225 (WP_052469988.1, 178 aa)
Not found in this genome: Csm5 (COG1332), Cmr4 (COG1336), Csm3 (COG1337), Cas2 (COG1343), Cas10 (COG1353), Cmr1 (COG1367), Csm2 (COG1421), Cas4 (COG1468), Csx1 (COG1517), Csm4 (COG1567), Cas6 (COG1583), Cmr6 (COG1604), Cas5 (COG1688), Cmr3 (COG1769), Cas7 (COG1857), Cas3 (COG2254), Cmr5 (COG3337), Csa3 (COG3415), Cas9 (COG3513), Cas7 (COG3649), Csm6 (COG4006), Cas4 (COG4343), Cas6a (COG5551), Cas10d (COG5930), Cas12a (COG5931), Cas3f (COG5932), Cas5f (COG5933), Cas6f (COG5935), Cas7f (COG5936), Cas8a4 (COG5937), Cas8b1 (COG5938), Cas8b2 (COG5939), Cas8b3 (COG5940), Cas8c (COG5941), Cas8f (COG5943), Cas8g1 (COG5944), Csb1gr7 (COG5945), Csb5gr5 (COG5946), Csc1gr5 (COG5947), Csc2gr7 (COG5948), Csx10gr5 (COG5950)

Pathway or system: CRISPR-Cas system.
